One subsystem of Path2Models BMID000000141526, a genome-scale metabolic model of Mycoplasma conjunctivae (strain ATCC 25834 / HRC/581 / NCTC 10147): 4 reactions and 3 genes.
The model assigns no subsystems; reactions are grouped by the KEGG pathway of their KEGG reaction, so a group may be only a fragment of its pathway. Arrows are two-way because the pipeline did not curate directions.

1. alpha-D-Glucose 6-phosphate ketol-isomerase, EC 5.3.1.9
   beta-D-fructofuranose 6-phosphate(2-) <=> alpha-D-glucose 6-phosphate(2-)  (intracellular)
   Genes: MCJ_007140

2. UTP:alpha-D-glucose-1-phosphate uridylyltransferase, EC 2.7.7.9
   H(+) + diphosphate(3-) + UDP-D-glucose(2-) <=> H(+) + UTP (3-) + alpha-D-glucose 1-phosphate(2-)  (intracellular)
   Genes: MCJ_006120

3. R02780, EC 2.7.1.69
   2 H(+) + alpha,alpha-trehalose 6-phosphate(2-) + Protein histidine <=> alpha,alpha-trehalose + Protein N(pi)-phospho-L-histidine  (intracellular)
   Genes: MCJ_001950

4. Protein-N(pai)-phosphohistidine:sugar N(pai)-phosphotransferase, EC 2.7.1.69
   2 H(+) + maltose 6'-phosphate(2-) + Protein histidine <=> maltose + Protein N(pi)-phospho-L-histidine  (intracellular)
   Genes: MCJ_001950

Subsystem: Starch and sucrose metabolism